Organism: Heterocephalus glaber
Source: Rat Genome Database Pathway Ontology annotations
Evidence codes: ISO sequence orthology

Genes annotated directly (1):
- Gsta4 (glutathione S-transferase alpha 4): ISO PMID:10720752; ISO PMID:11018474

Pathway: glutathione conjugation pathway
The glutathione conjugation of endogenous and exogenous electrophilic compounds represents a major pathway phase II biotransformation. The glutathione conjugates may either be excreted or undergo further processing.
Identifier: PW:0000373
Parent terms: is a oxidative stress response pathway; is a phase II biotransformation pathway
